anthocyanin biosynthesis

Organism: Oryza meridionalis
Source: OmeridionalisCyc enzyme list, placed on PMN pathways by enzyme name (computationally predicted pathway/genome database)

Identifier: PWY-5125
Synonyms: cyanidin 3-O-glucoside biosynthesis
Pathway class: Anthocyanin Biosynthesis
Linked pathways: leucopelargonidin and leucocyanidin biosynthesis; (2R,3S,4S)-leucopelargonidin -> leucopelargonidin and leucocyanidin biosynthesis; (2R,3S,4S)-leucocyanidin -> leucopelargonidin and leucocyanidin biosynthesis
Evidence in the reference record: experimental
References: PMID 11130659, 14561507, 16084717, 15282635, 12828368, 11960739, 11820759, 14552794, 16106293, 11796114, 16494872, 10074715, 11316805, 12240335, 15647808, 15807784, 8819318, 11743081, 3970546, 16464150, 15882656, 12586894, 10938372, 14675436, 11117881, 12789508, 15860424

Summary (from the reference record of this pathway):
General background: Anthocyanins are water-soluble, secondary plant products that constitute a major subgroup (about 15 to 20%) of flavonoids. Almost all vascular plants possess basic anthocyanins such as pelargonidin-3-O-glucoside and cyaniding-3-O-glucoside (this pathway) responsible for the red to magenta coloration of flowers and fruits and delphinidin-3-O-glucoside (anthocyanin biosynthesis (delphinidin 3-O-glucoside)) introducing blue tones to the floral organs of plants [PMID 11130659]. Anthocyanins play important roles as pigments of flowers and fruits in numerous plants across the plant kingdom to attract insects for pollination and act as protectants against UV-B irradiation [PMID 14561507]. They also exhibit anti-oxidant activities and therefore may serve as potential anticancer [PMID 16084717] and anti-arteriosclerosis compounds in human health [PMID 15282635] [PMID 12828368] [PMID 11960739]. Anthocyanines constitute biological active metabolites that also modulate inter-species relationships being intimately connected with the co-existence of plants with, e.g. insects, mammals, and birds [PMID 11820759]. About the pathway: Enzymes: The crucial step in this pathway is the oxidation of leucoanthocyanidins to generate respective cyanidins. Despite of intensive research over the last years (e.g. [PMID 14552794] [PMID 16106293]) this enzymatic step is still not completely understood and requires further study. Anthocyanidin synthase (ANS), a 2-oxoglutarate iron-dependent oxygenase, catalyzes the penultimate step in the biosynthesis of the anthocyanin class of flavonoids [PMID 11796114]. Anthocyanidin synthase catalyzes the in vitro conversion of leucoanthocyanidins to dihydroflavonol and flavonol intermediates (cis- and trans-isoforms) and to a minor degree anthocyanidins. In addition, (+)-catechin was found to be accepted by the ANS forming a 4,4-dimer of the oxidized (+)-catechin [PMID 16494872]. The formation of colored anthocyanidins such as pelargonidin and cyanidin from colorless leucoanthocyanidins (leucopelargonidin, leucocyanidin) was detected by the ANS-catalyzed reaction in the presence of ferrous ion, 2-oxoglutarate and ascorbate, being followed by acidification with HCI [PMID 10074715]. It has been shown that recombinant ANSs from several model plant species, snapdragon, petunia, torenia, and maize, catalyze the formation of anthocyanidins in vitro through a 2-oxoglutarate-dependent oxidation of corresponding leucoanthocyanidins [PMID 11316805]. Assuming that the site of initial oxidation is the same for anthocyanidin and dihydroflavonol formation, evidence is presented for initial oxidation at the C-3 position of the flavonoid C-ring and for two bifurcating steps during catalysis by anthocyanidin synthase [PMID 12240335]. It is assumed that the anthocyanidin synthase proceeds via stereospecific hydroxylation at the C-3 atom of the leucocyanidins which furthermore spontaneously dehydrate and finally form stable isomers, i.e. anthocyanidin pseudobase (3-flaven-2,3-diol). The other enzyme of the pathway, UDPG: flavonoid 3-O-glucosyltransferase (3-UGT) is considered as a final enzyme necessary for producing the earliest stable anthocyanin molecules in plant cells. Glucosylation is one of the most prominent modifications of compounds involved in plant secondary metabolism and often represents final steps within a pathway [PMID 15647808]. Flavonoid 3-O-glucosyltransferases catalyzing red to magenta colored anthocyanins have been identified in many plant genera such as Arabidopsis [PMID 15807784] and Gentiana [PMID 8819318]. Regulation: The flavonoid biosynthetic pathway belongs to one of the most intensely studied areas of plant secondary metabolism [PMID 11743081] and provides probably the best-investigated regulatory system in plants [PMID 15860424]. It has long been suggested that enzymes involved in the phenylpropanoid and flavonoid pathweay form multienzyme complexes that channel substrates towards required metabolic routes and entail a complex regulation [PMID 3970546]. Anthocyanin and proanthocyanin biosynthesis is basically regulated by transcription factors with MYB or helix-loop-helix (HLH) domains and a WD40 protein. Those proteins are able to mutually interact in response to the demand of the plant resulting in the activation of corresponding structural pigmentation genes [PMID 16464150] [PMID 15882656] [PMID 12586894]. Little is known so far what regulates the regulators, but light and plant hormones have been established to be central to the expression of anthocyanin biosynthetic genes [PMID 16464150]. Transport: Anthocyanins are known to be accumulated in vacuoles where the acidic environment finally causes the alteration from colorless to colored pigments. A growing body of evidence specifies that flavonoid synthesis takes place in the cytoplasm indicating that a transport step is involved in the overall biosynthesis scheme [PMID 16464150]. Genes encoding glutathione S-transferases (GST's) linked to the sequestration of anthocyanins into the tonoplast have been found in Petunia (AN9) [PMID 10938372], carnation [PMID 12789508] and Arabidopsis (TT19) [PMID 14675436]. Besides transporters that bind to certain anthocyanins and carry them to the vacuole special intravacuolar bodies, i.e. anthocyanic vacuolar inclusions (AVIs) have been found to be involved in the transport and/or accumulation of anthocyanins. They appear to serve as anthocyanin traps concentrating the pigments (preferentially anthocyanidin 3,5-diglycosides) to a proteinaceous matrix [PMID 11117881].

Reaction steps:
1. a (2R,3S,4S)-leucoanthocyanidin + 2-oxoglutarate + dioxygen => a (4S)- 2,3-dehydroflavan-3,4-diol + succinate + CO2 + H2O (EC 1.14.20.4; RXN-18348)
   enzyme: anthocyanidin synthase, encoded by OMERI11G10360, OMERI01G14530
2. a (4S)- 2,3-dehydroflavan-3,4-diol + H+ => an anthocyanidin with a 3-hydroxy group + H2O (RXN-18349; spontaneous)
3. UDP-α-D-glucose + an anthocyanidin with a 3-hydroxy group => an anthocyanidin-3-O-β-D-glucoside + UDP + H+ (EC 2.4.1.115; 2.4.1.115-RXN)
   enzyme: anthocyanidin 3-O-glucosyltransferase, encoded by OMERI11G10690, OMERI06G07070, OMERI09G01350

Genes (5): OMERI11G10360, OMERI01G14530, OMERI11G10690, OMERI06G07070, OMERI09G01350
